Pyrimidine salvage in Providencia stuartii MRSN 2154

Genome GCF_000259175.1 (Gammaproteobacteria); 10 of 11 orthologous groups present.

- Cdd, Cytidine deaminase (COG0295; EC 3.5.4.5): S70_RS15855 (WP_004917936.1, 295 aa), S70_RS20270 (WP_014658342.1, 130 aa)
- SsnA, Cytosine deaminase (COG0402; EC 3.5.4.1): S70_RS09490 (WP_014657076.1, 458 aa)
- Upp, Uracil phosphoribosyltransferase (COG0035; EC 2.4.2.9): S70_RS01190 (WP_004920648.1, 208 aa)
- Udk, Uridine kinase (COG0572; EC 2.7.1.48): S70_RS15915 (WP_050979614.1, 69 aa), S70_RS15920 (WP_004917981.1, 214 aa)
- DeoA, Thymidine phosphorylase (COG0213; EC 2.4.2.4): S70_RS07255 (WP_004926646.1, 440 aa)
- NrdB, Ribonucleotide reductase beta subunit (COG0208; EC 1.17.4.1): S70_RS02210 (WP_004921075.1, 378 aa), S70_RS14975 (WP_004917602.1, 323 aa)
- NrdA, Ribonucleotide reductase alpha subunit (COG0209; EC 1.17.4.1): S70_RS02205 (WP_004921074.1, 763 aa), S70_RS14980 (WP_071821176.1, 710 aa)
- Tdk, Thymidine kinase (COG1435; EC 2.7.1.21): S70_RS00635 (WP_004920273.1, 209 aa)
- Udp, Uridine phosphorylase (COG2820; EC 2.4.2.3): S70_RS07645 (WP_004924702.1, 251 aa)
- URH1, Pyrimidine-specific ribonucleoside hydrolase (COG1957; EC 3.2.2.8): S70_RS07470 (WP_014656848.1, 314 aa), S70_RS07835 (WP_004926079.1, 311 aa)
Not found in this genome: PyrR (COG2065)
